Fatty acid beta-oxidation in marine gamma proteobacterium HTCC2143

Class: Lipid metabolism. Proteins placed by automatic annotation (unreviewed entries).

Member: 3-hydroxyacyl-CoA dehydrogenase (EC 1.1.1.35). Genes: GP2143_13206 (A0Y7W1), GP2143_12256 (A0YHH8)
  a (3S)-3-hydroxyacyl-CoA + NAD(+) = a 3-oxoacyl-CoA + NADH + H(+) [RHEA:22432]
Other members. Genes: GP2143_17401 (A0YAA0), GP2143_09460 (A0YFK8)
